Klebsiella pneumoniae BA10835
=============================

Carbohydrate-active enzymes of this genome, by CAZy family (locus or protein name [GenBank protein]).
Taxonomy ID: 573
Lineage: cellular organisms; Bacteria; Pseudomonadati; Pseudomonadota; Gammaproteobacteria; Enterobacterales; Enterobacteriaceae; Klebsiella; complex; Klebsiella pneumoniae
Glycoside Hydrolases (GH) in 71 proteins; GlycosylTransferases (GT) in 47 proteins; Polysaccharide Lyases (PL) in 1 proteins; Carbohydrate Esterases (CE) in 5 proteins; Carbohydrate-Binding Modules (CBM) in 13 proteins

GH1 (8): HBJ44_005435 [QLF62845.1]; HBJ44_004045 [QLF62584.1]; HBJ44_005520 [QLF62862.1]; HBJ44_004490 [QLF62664.1]; HBJ44_018020 [QLF65137.1]; HBJ44_006860 [QLF63110.1]; HBJ44_008130 (AscB) [QLF63345.1]; HBJ44_012310 [QLF64079.1]
GH2 (3): HBJ44_028435 (LacZ) [QLF67255.1]; HBJ44_015480 [QLF64664.1]; HBJ44_014265 [QLF64439.1]
GH3 (2): HBJ44_016645 (NagZ) [QLF64883.1]; HBJ44_008165 (BglX) [QLF63352.1]
GH4 (7): HBJ44_000105 [QLF61856.1]; HBJ44_000480 [QLF61921.1]; HBJ44_024195 [QLF66253.1]; HBJ44_015550 [QLF64678.1]; HBJ44_015950 [QLF64753.1]; HBJ44_023460 [QLF66120.1]; HBJ44_013815 [QLF64356.1]
GH5+CBM35 (1): HBJ44_005430 [QLF62844.1]
GH8 (2): HBJ44_001185 (BcsZ) [QLF62051.1]; HBJ44_001145 [QLF62044.1]
GH13 (4): HBJ44_000905 [QLF62000.1]; HBJ44_023450 (TreC) [QLF66118.1]; HBJ44_009405 (AmyA) [QLF63569.1]; HBJ44_012965 [QLF64203.1]
GH18 (1): HBJ44_016120 [QLF64787.1]
GH23 (5): HBJ44_003760 (MltC) [QLF62529.1]; HBJ44_010375 (EmtA) [QLF63745.1]; HBJ44_006455 (MltF) [QLF63030.1]; HBJ44_024505 [QLF66312.1]; HBJ44_022470 (SltY) [QLF65951.1]
GH23+CBM50+CBM50 (1): HBJ44_021275 (MltD) [QLF65736.1]
GH24 (1): HBJ44_009775 [QLF63635.1]
GH31 (2): HBJ44_000470 (YicI) [QLF61919.1]; HBJ44_017995 [QLF65132.1]
GH32 (2): HBJ44_004430 [QLF66660.1]; HBJ44_019790 [QLF65453.1]
GH36 (1): HBJ44_025705 [QLF66523.1]
GH37 (2): HBJ44_001250 (TreF) [QLF62061.1]; HBJ44_010385 [QLF63747.1]
GH39 (1): HBJ44_008505 [QLF63416.1]
GH42 (2): HBJ44_020210 [QLF65534.1]; HBJ44_023655 [QLF66158.1]
GH43 (1): HBJ44_021860 [QLF65834.1]
GH43+CBM91 (2): HBJ44_003615 [QLF62505.1]; HBJ44_023155 [QLF66068.1]
GH53 (1): HBJ44_020215 [QLF65535.1]
GH77 (1): HBJ44_001755 (MalQ) [QLF62156.1]
GH78 (2): HBJ44_012700 [QLF64155.1]; HBJ44_013040 [QLF64216.1]
GH102 (1): HBJ44_004930 (MltA) [QLF62747.1]
GH103 (1): HBJ44_005610 (MltB) [QLF62880.1]
GH105 (1): HBJ44_009570 [QLF63596.1]
GH186 (2): HBJ44_016860 (MdoG) [QLF64919.1]; HBJ44_012400 [QLF64097.1]
GHnc (9): HBJ44_000910 [QLF62001.1]; HBJ44_029375 [QLF67420.1]; HBJ44_009055 [QLF63509.1]; HBJ44_028780 [QLF67308.1]; HBJ44_026660 [QLF66948.1]; HBJ44_015605 [QLF64689.1]; HBJ44_015330 (fragment) [QLF64639.1]; HBJ44_015325 (fragment) [QLF64638.1]; HBJ44_016690 (YceG) [QLF64890.1]
GT2 (11): HBJ44_000715 [QLF61966.1]; HBJ44_000705 [QLF61964.1]; HBJ44_001455 (ArnC) [QLF62099.1]; HBJ44_000780 [QLF61979.1]; HBJ44_015450 [QLF64659.1]; HBJ44_001175 (BcsA) [QLF66631.1]; HBJ44_024135 (PgaC) [QLF66241.1]; HBJ44_016855 (MdoH) [QLF64918.1]; HBJ44_008615 [QLF63436.1]; HBJ44_008490 [QLF63413.1]; HBJ44_008605 [QLF63434.1]
GT4 (6): HBJ44_000725 [QLF61968.1]; HBJ44_000720 [QLF61967.1]; HBJ44_008610 [QLF63435.1]; HBJ44_008500 [QLF63415.1]; HBJ44_008510 [QLF63417.1]; HBJ44_017265 [QLF64993.1]
GT4+GT2 (1): HBJ44_023175 [QLF66071.1]
GT5 (1): HBJ44_001715 (GlgA) [QLF62148.1]
GT9 (5): HBJ44_000730 (RfaQ) [QLF61969.1]; HBJ44_000755 (RfaC) [QLF61974.1]; HBJ44_000740 [QLF61971.1]; HBJ44_000760 (RfaF) [QLF61975.1]; HBJ44_016230 [QLF66778.1]
GT19 (1): HBJ44_021430 (LpxB) [QLF65758.1]
GT20 (1): HBJ44_009555 (OtsA) [QLF63593.1]
GT26 (1): HBJ44_025240 (RffM) [QLF66438.1]
GT28 (1): HBJ44_021960 (MurG) [QLF65854.1]
GT30 (1): HBJ44_000710 (WaaA) [QLF61965.1]
GT35 (3): HBJ44_001720 (GlgP) [QLF62149.1]; HBJ44_001750 (MalP) [QLF62155.1]; HBJ44_017210 [QLF64983.1]
GT51 (4): HBJ44_001850 (MrcA) [QLF62175.1]; HBJ44_002635 (MtgA) [QLF62326.1]; HBJ44_021585 (MrcB) [QLF65788.1]; HBJ44_006620 (PbpC) [QLF63062.1]
GT56 (1): HBJ44_025250 [QLF66440.1]
GT73 (1): HBJ44_000750 [QLF61973.1]
GT83 (1): HBJ44_001470 (ArnT) [QLF62102.1]
GT111+GT8 (1): HBJ44_008595 [QLF63432.1]
GT119 (2): HBJ44_021965 (FtsW) [QLF65855.1]; HBJ44_018960 (MrdB) [QLF65297.1]
GT120 (1): HBJ44_025245 (WzyE) [QLF66439.1]
GT121 (1): HBJ44_000745 [QLF61972.1]
GTnc (1): HBJ44_008495 [QLF63414.1]
PL22 (1): HBJ44_004395 [QLF62647.1]
CE4 (1): HBJ44_013245 (PuuE) [QLF64253.1]
CE4+GH153 (1): HBJ44_024130 (PgaB) [QLF66240.1]
CE8 (1): HBJ44_018330 [QLF65198.1]
CE9 (1): HBJ44_018800 (NagA) [QLF65275.1]
CE11 (1): HBJ44_021930 (LpxC) [QLF65848.1]
CBM34+GH13 (1): HBJ44_020670 (MalZ) [QLF65625.1]
CBM41+CBM48+GH13 (1): HBJ44_021600 (PulA) [QLF65790.1]
CBM48+GH13 (2): HBJ44_001705 (GlgX) [QLF62146.1]; HBJ44_001700 (GlgB) [QLF62145.1]
CBM50 (4): HBJ44_005255 (NlpD) [QLF62809.1]; HBJ44_004135 [QLF62601.1]; HBJ44_013580 (LysM) [QLF64315.1]; HBJ44_010010 (MepM) [QLF63680.1]